Phosphatidylinositol phosphate biosynthesis in Amycolatopsis vastitatis

Class: Phospholipid metabolism. Proteins placed by automatic annotation (unreviewed entries).

Member. Genes: CF165_06125 (A0A229TFT6)
  1,2-di-(9Z-octadecenoyl)-sn-glycero-3-cytidine-5'-diphosphate + 1D-myo-inositol 3-phosphate = 1,2-di-(9Z-octadecenoyl)-sn-glycero-3-phospho-(1D-myo-inositol-3-phosphate) + CMP + H(+) [RHEA:61216]
  a CDP-1,2-diacyl-sn-glycerol + 1D-myo-inositol 3-phosphate = a 1,2-diacyl-sn-glycero-3-phospho-(1D-myo-inositol-3-phosphate) + CMP + H(+) [RHEA:60504]
